Lipoprotein biosynthesis (signal peptide cleavage) in Tolypothrix bouteillei VB521301

Class: Protein modification. Proteins placed by automatic annotation (unreviewed entries).

Other members. Genes: lspA (DA73_0400018365, A0A0C1R0Q4)
